Asparagine biosynthesis in Entomobacter blattae G55GP

Genome GCF_014672835.1 (Alphaproteobacteria); 1 of 2 orthologous groups present.

- AsnB, Asparagine synthetase B (glutamine-hydrolyzing) (COG0367; EC 6.3.5.4): JGUZn3_RS08130 (WP_203413055.1, 606 aa)
  L-aspartate + L-glutamine + ATP + H2O = L-asparagine + L-glutamate + AMP + diphosphate + H(+)
Not found in this genome: AsnA (COG2502)
